Vesicle trafficking > post-Golgi trafficking > clathrin coated vesicle (CCV) machinery > AP-2 cargo adaptor complex > large subunit beta (AP1/2B)
Daucus carota, MapMan bin assignment (PLAZA 5.0)

Identifier: 22.3.1.3.2
Parent bin: Vesicle trafficking > post-Golgi trafficking > clathrin coated vesicle (CCV) machinery > AP-2 cargo adaptor complex

Genes assigned to this bin (2):
- DCAR_005564
- DCAR_008367
